Hydrogen sulfide biosynthesis in Massarina eburnea CBS 473.64

Class: Sulfur metabolism. Proteins placed by automatic annotation (unreviewed entries).

Sub-pathway: sulfite from sulfate
Step 1 of 3: sulfate adenylyltransferase (EC 2.7.7.4); adenylyl-sulfate kinase (EC 2.7.1.25). Genes: MET3 (P280DRAFT_467204, A0A6A6S9K8)
  sulfate + ATP + H(+) = adenosine 5'-phosphosulfate + diphosphate [RHEA:18133]
  adenosine 5'-phosphosulfate + ATP = 3'-phosphoadenylyl sulfate + ADP + H(+) [RHEA:24152]
Step 2 of 3: adenylyl-sulfate kinase (EC 2.7.1.25). Genes: P280DRAFT_491988 (A0A6A6RSF7)
  adenosine 5'-phosphosulfate + ATP = 3'-phosphoadenylyl sulfate + ADP + H(+) [RHEA:24152]
